# Homologous recombination - Comamonas serinivorans
KEGG pathway cser03440
Organism: Comamonas serinivorans (Prokaryotes > Bacteria > Betaproteobacteria > Comamonas)
Derived from the reference map by orthology, which does not show that the pathway is active here.
Class: Genetic Information Processing > Replication and repair

Genes:
  CCO03_05565: single-stranded-DNA-specific exonuclease RecJ [K07462; EC 3.1.-.-]
  CCO03_17460: single-stranded DNA-binding protein [K03111]
  CCO03_08500: hypothetical protein [K03111]
  CCO03_03395: DNA repair protein RecO [K03584]
  CCO03_09745: recombination protein RecR [K06187]
  CCO03_19260: recombinase RecA [K03553]
  CCO03_10255: DNA polymerase I [K02335; EC 2.7.7.7]
  CCO03_03290: Holliday junction branch migration protein RuvA [K03550]
  CCO03_16725: Holliday junction branch migration DNA helicase RuvB [K03551; EC 5.6.2.4]
  CCO03_03050: crossover junction endodeoxyribonuclease RuvC [K01159; EC 3.1.21.10]
  CCO03_18360: ATP-dependent DNA helicase RecG [K03655; EC 5.6.2.4]
  CCO03_11450: exodeoxyribonuclease V subunit beta [K03582; EC 3.1.11.5]
  CCO03_11445: exodeoxyribonuclease V subunit alpha [K03581; EC 3.1.11.5]
  CCO03_14505: DNA polymerase III subunit alpha [K02337; EC 2.7.7.7]
  CCO03_00045: DNA polymerase III subunit beta [K02338; EC 2.7.7.7]
  CCO03_09735: hypothetical protein [K02343; EC 2.7.7.7]
  CCO03_02070: DNA polymerase III subunit delta [K02340; EC 2.7.7.7]
  CCO03_12825: DNA polymerase III subunit delta' [K02341; EC 2.7.7.7]
  CCO03_08610: hypothetical protein [K02342; EC 2.7.7.7]
  CCO03_13125: DNA polymerase III subunit epsilon [K02342; EC 2.7.7.7]
  CCO03_12795: DNA polymerase III subunit chi [K02339; EC 2.7.7.7]
  CCO03_18645: primosomal protein N' [K04066; EC 5.6.2.4]
  CCO03_09105: primosomal replication protein N [K02686]
